Pathway: Histidine metabolism - Rouxiella sp. WC2420
KEGG pathway rou00340
Organism: Rouxiella sp. WC2420 (Prokaryotes > Bacteria > Enterobacteria > Rouxiella)
Projected from a reference pathway through KEGG orthologs, so not all of it need apply to this organism.
Only part of this genome's gene assignments is listed here.
Class: Metabolism > Amino acid metabolism

[Histidine biosynthesis, PRPP => histidine (module M00026, complete in this genome)]
(1) 5-Phospho-alpha-D-ribose 1-diphosphate <=> 1-(5-Phospho-D-ribosyl)-ATP. 1-(5-Phospho-D-ribosyl)-ATP + Diphosphate <=> ATP + 5-Phospho-alpha-D-ribose 1-diphosphate (R01071, EC 2.4.2.17). Catalysed by ATP phosphoribosyltransferase: hisG (AB3G37_10365).
(2) 1-(5-Phospho-D-ribosyl)-ATP => Phosphoribosyl-AMP. 1-(5-Phospho-D-ribosyl)-ATP + H2O <=> Phosphoribosyl-AMP + Diphosphate (R04035, EC 3.6.1.31). Catalysed by phosphoribosyl-AMP cyclohydrolase / phosphoribosyl-ATP pyrophosphohydrolase: hisIE (AB3G37_10330).
(3) Phosphoribosyl-AMP => 5-(5-Phospho-D-ribosylaminoformimino)-1-(5-phosphoribosyl)-imidazole-4-carboxamide. Phosphoribosyl-AMP + H2O <=> 5-(5-Phospho-D-ribosylaminoformimino)-1-(5-phosphoribosyl)-imidazole-4-carboxamide (R04037, EC 3.5.4.19). Catalysed by phosphoribosyl-AMP cyclohydrolase / phosphoribosyl-ATP pyrophosphohydrolase: hisIE.
(4) 5-(5-Phospho-D-ribosylaminoformimino)-1-(5-phosphoribosyl)-imidazole-4-carboxamide => N-(5'-Phospho-D-1'-ribulosylformimino)-5-amino-1-(5''-phospho-D-ribosyl)-4-imidazolecarboxamide. Reaction R04640.
(5) N-(5'-Phospho-D-1'-ribulosylformimino)-5-amino-1-(5''-phospho-D-ribosyl)-4-imidazolecarboxamide => D-erythro-1-(Imidazol-4-yl)glycerol 3-phosphate. N-(5'-Phospho-D-1'-ribulosylformimino)-5-amino-1-(5''-phospho-D-ribosyl)-4-imidazolecarboxamide + L-Glutamine <=> D-erythro-1-(Imidazol-4-yl)glycerol 3-phosphate + 1-(5'-Phosphoribosyl)-5-amino-4-imidazolecarboxamide + L-Glutamate (R04558, EC 4.3.2.10). Catalysed by imidazole glycerol-phosphate synthase subunit HisF: hisF (AB3G37_10335); imidazole glycerol-phosphate synthase subunit HisH: hisH (AB3G37_10345).
(6) D-erythro-1-(Imidazol-4-yl)glycerol 3-phosphate => 3-(Imidazol-4-yl)-2-oxopropyl phosphate. D-erythro-1-(Imidazol-4-yl)glycerol 3-phosphate <=> 3-(Imidazol-4-yl)-2-oxopropyl phosphate + H2O (R03457, EC 4.2.1.19). Catalysed by imidazoleglycerol-phosphate dehydratase / histidinol-phosphatase: hisB (AB3G37_10350).
(7) 3-(Imidazol-4-yl)-2-oxopropyl phosphate <=> L-Histidinol phosphate. L-Histidinol phosphate + 2-Oxoglutarate <=> 3-(Imidazol-4-yl)-2-oxopropyl phosphate + L-Glutamate (R03243, EC 2.6.1.9). Catalysed by histidinol-phosphate aminotransferase: hisC (AB3G37_10355).
(8) L-Histidinol phosphate => L-Histidinol. L-Histidinol phosphate + H2O <=> L-Histidinol + Orthophosphate (R03013, EC 3.1.3.15). Catalysed by imidazoleglycerol-phosphate dehydratase / histidinol-phosphatase: hisB.
(9) L-Histidinol => L-Histidinal. L-Histidinol + NAD+ <=> L-Histidinal + NADH + H+ (R03012, EC 1.1.1.23). Catalysed by histidinol dehydrogenase: hisD (AB3G37_10360).
(10) L-Histidinal => L-Histidine. L-Histidinal + H2O + NAD+ <=> L-Histidine + NADH + H+ (R01163, EC 1.1.1.23). Catalysed by histidinol dehydrogenase: hisD.

[Histidine degradation, histidine => N-formiminoglutamate => glutamate (module M00045, partly present)]
(1) L-Histidine => Urocanate. L-Histidine <=> Urocanate + Ammonia (R01168, EC 4.3.1.3). Catalysed by histidine ammonia-lyase: hutH (AB3G37_11165).
(2) Urocanate => 4-Imidazolone-5-propanoate. 4-Imidazolone-5-propanoate <=> Urocanate + H2O (R02914, EC 4.2.1.49). Catalysed by urocanate hydratase: hutU (AB3G37_11170).
(3) 4-Imidazolone-5-propanoate => N-Formimino-L-glutamate. 4-Imidazolone-5-propanoate + H2O <=> N-Formimino-L-glutamate (R02288, EC 3.5.2.7). Catalysed by imidazolonepropionase: hutI (AB3G37_11130).
(4) N-Formimino-L-glutamate => N-Formyl-L-glutamate. Reaction R02286.
(5) N-Formyl-L-glutamate => L-Glutamate. N-Formyl-L-glutamate + H2O <=> Formate + L-Glutamate (R00525, EC 3.5.1.68). Catalysed by N-formylglutamate deformylase: hutG (AB3G37_11125).

[Further reactions]
  L-Glutamate + L-Cysteine => gamma-L-Glutamyl-L-cysteine. ATP + L-Glutamate + L-Cysteine <=> ADP + Orthophosphate + gamma-L-Glutamyl-L-cysteine (R00894, EC 6.3.2.2). Catalysed by glutamate---cysteine ligase: gshA (AB3G37_20500).

[Modules complete in this genome]
  Histidine biosynthesis, PRPP => histidine (M00026)
